A KEGG organism pathway
Organism: Rhizobium rhododendri (Prokaryotes > Bacteria > Alphaproteobacteria > Rhizobium)
Projected from a reference pathway through KEGG orthologs, so not all of it need apply to this organism.

## Reaction sequence 1 (genes listed for only part of it)
(1) Palmitoyl-CoA => trans-Hexadec-2-enoyl-CoA. Palmitoyl-CoA + FAD <=> trans-Hexadec-2-enoyl-CoA + FADH2 (R01279, EC 1.3.8.7). Catalysed by acyl-CoA dehydrogenase: PR018_11310, PR018_14870.
(2) trans-Hexadec-2-enoyl-CoA <=> (S)-3-Hydroxyhexadecanoyl-CoA. (S)-3-Hydroxyhexadecanoyl-CoA <=> trans-Hexadec-2-enoyl-CoA + H2O (R04738, EC 4.2.1.17). Catalysed by enoyl-CoA hydratase: PR018_17865; 3-hydroxyacyl-CoA dehydrogenase / enoyl-CoA hydratase / 3-hydroxybutyryl-CoA epimerase: PR018_00830.
(3) (S)-3-Hydroxyhexadecanoyl-CoA <=> 3-Oxopalmitoyl-CoA. (S)-3-Hydroxyhexadecanoyl-CoA + NAD+ <=> 3-Oxopalmitoyl-CoA + NADH + H+ (R04737, EC 1.1.1.35). Catalysed by 3-hydroxyacyl-CoA dehydrogenase / enoyl-CoA hydratase / 3-hydroxybutyryl-CoA epimerase: PR018_00830; 3-hydroxyacyl-CoA dehydrogenase: PR018_11330.
(4) 3-Oxopalmitoyl-CoA <=> Tetradecanoyl-CoA + Acetyl-CoA. Reaction R03991. No gene is listed for this step.
(5) Tetradecanoyl-CoA => trans-Tetradec-2-enoyl-CoA. Tetradecanoyl-CoA + FAD <=> trans-Tetradec-2-enoyl-CoA + FADH2 (R03990, EC 1.3.8.7). Catalysed by acyl-CoA dehydrogenase: PR018_11310, PR018_14870.
(6) trans-Tetradec-2-enoyl-CoA <=> (S)-3-Hydroxytetradecanoyl-CoA. (S)-3-Hydroxytetradecanoyl-CoA <=> trans-Tetradec-2-enoyl-CoA + H2O (R04740, EC 4.2.1.17). Catalysed by enoyl-CoA hydratase: PR018_17865; 3-hydroxyacyl-CoA dehydrogenase / enoyl-CoA hydratase / 3-hydroxybutyryl-CoA epimerase: PR018_00830.
(7) (S)-3-Hydroxytetradecanoyl-CoA <=> 3-Oxotetradecanoyl-CoA. (S)-3-Hydroxytetradecanoyl-CoA + NAD+ <=> 3-Oxotetradecanoyl-CoA + NADH (R04739, EC 1.1.1.35). Catalysed by 3-hydroxyacyl-CoA dehydrogenase / enoyl-CoA hydratase / 3-hydroxybutyryl-CoA epimerase: PR018_00830; 3-hydroxyacyl-CoA dehydrogenase: PR018_11330.
(8) 3-Oxotetradecanoyl-CoA <=> Lauroyl-CoA + Acetyl-CoA. Reaction R03858. No gene is listed for this step.
(9) Lauroyl-CoA => 2-trans-Dodecenoyl-CoA. Lauroyl-CoA + FAD <=> 2-trans-Dodecenoyl-CoA + FADH2 (R03857, EC 1.3.8.7). Catalysed by acyl-CoA dehydrogenase: PR018_11310, PR018_14870.
(10) 2-trans-Dodecenoyl-CoA <=> (S)-3-Hydroxydodecanoyl-CoA. (S)-3-Hydroxydodecanoyl-CoA <=> 2-trans-Dodecenoyl-CoA + H2O (R04170, EC 4.2.1.17). Catalysed by enoyl-CoA hydratase: PR018_17865; 3-hydroxyacyl-CoA dehydrogenase / enoyl-CoA hydratase / 3-hydroxybutyryl-CoA epimerase: PR018_00830.
(11) (S)-3-Hydroxydodecanoyl-CoA <=> 3-Oxododecanoyl-CoA. (S)-3-Hydroxydodecanoyl-CoA + NAD+ <=> 3-Oxododecanoyl-CoA + NADH + H+ (R04741, EC 1.1.1.35). Catalysed by 3-hydroxyacyl-CoA dehydrogenase / enoyl-CoA hydratase / 3-hydroxybutyryl-CoA epimerase: PR018_00830; 3-hydroxyacyl-CoA dehydrogenase: PR018_11330.
(12) 3-Oxododecanoyl-CoA <=> Decanoyl-CoA + Acetyl-CoA. Reaction R04742. No gene is listed for this step.
(13) Decanoyl-CoA => trans-Dec-2-enoyl-CoA. Decanoyl-CoA + FAD <=> trans-Dec-2-enoyl-CoA + FADH2 (R04754, EC 1.3.8.7). Catalysed by acyl-CoA dehydrogenase: PR018_11310, PR018_14870.
(14) trans-Dec-2-enoyl-CoA <=> (S)-Hydroxydecanoyl-CoA. (S)-Hydroxydecanoyl-CoA <=> trans-Dec-2-enoyl-CoA + H2O (R04744, EC 4.2.1.17). Catalysed by enoyl-CoA hydratase: PR018_17865; 3-hydroxyacyl-CoA dehydrogenase / enoyl-CoA hydratase / 3-hydroxybutyryl-CoA epimerase: PR018_00830.
(15) (S)-Hydroxydecanoyl-CoA <=> 3-Oxodecanoyl-CoA. (S)-Hydroxydecanoyl-CoA + NAD+ <=> 3-Oxodecanoyl-CoA + NADH + H+ (R04743, EC 1.1.1.35). Catalysed by 3-hydroxyacyl-CoA dehydrogenase: PR018_11330.
(16) 3-Oxodecanoyl-CoA <=> Octanoyl-CoA + Acetyl-CoA. Reaction R03778. No gene is listed for this step.
(17) Octanoyl-CoA => trans-Oct-2-enoyl-CoA. Octanoyl-CoA + FAD <=> trans-Oct-2-enoyl-CoA + FADH2 (R03777, EC 1.3.8.7). Catalysed by acyl-CoA dehydrogenase: PR018_11310, PR018_14870.
(18) trans-Oct-2-enoyl-CoA <=> (S)-3-Hydroxyoctanoyl-CoA. (S)-3-Hydroxyoctanoyl-CoA <=> trans-Oct-2-enoyl-CoA + H2O (R04746, EC 4.2.1.17). Catalysed by enoyl-CoA hydratase: PR018_17865; 3-hydroxyacyl-CoA dehydrogenase / enoyl-CoA hydratase / 3-hydroxybutyryl-CoA epimerase: PR018_00830.
(19) (S)-3-Hydroxyoctanoyl-CoA <=> 3-Oxooctanoyl-CoA. (S)-3-Hydroxyoctanoyl-CoA + NAD+ <=> 3-Oxooctanoyl-CoA + NADH + H+ (R04745, EC 1.1.1.35). Catalysed by 3-hydroxyacyl-CoA dehydrogenase / enoyl-CoA hydratase / 3-hydroxybutyryl-CoA epimerase: PR018_00830; 3-hydroxyacyl-CoA dehydrogenase: PR018_11330.
(20) 3-Oxooctanoyl-CoA <=> Hexanoyl-CoA + Acetyl-CoA. Reaction R04747. No gene is listed for this step.
(21) Hexanoyl-CoA => trans-Hex-2-enoyl-CoA. Hexanoyl-CoA + FAD <=> trans-Hex-2-enoyl-CoA + FADH2 (R04751, EC 1.3.8.7). Catalysed by acyl-CoA dehydrogenase: PR018_11310, PR018_14870.
(22) trans-Hex-2-enoyl-CoA <=> (S)-Hydroxyhexanoyl-CoA. (S)-Hydroxyhexanoyl-CoA <=> trans-Hex-2-enoyl-CoA + H2O (R04749, EC 4.2.1.17). Catalysed by enoyl-CoA hydratase: PR018_17865; 3-hydroxyacyl-CoA dehydrogenase / enoyl-CoA hydratase / 3-hydroxybutyryl-CoA epimerase: PR018_00830.
(23) (S)-Hydroxyhexanoyl-CoA <=> 3-Oxohexanoyl-CoA. (S)-Hydroxyhexanoyl-CoA + NAD+ <=> 3-Oxohexanoyl-CoA + NADH + H+ (R04748, EC 1.1.1.35). Catalysed by 3-hydroxyacyl-CoA dehydrogenase / enoyl-CoA hydratase / 3-hydroxybutyryl-CoA epimerase: PR018_00830; 3-hydroxyacyl-CoA dehydrogenase: PR018_11330.
(24) 3-Oxohexanoyl-CoA <=> Butanoyl-CoA + Acetyl-CoA. Acetyl-CoA + Butanoyl-CoA <=> CoA + 3-Oxohexanoyl-CoA (R01177, EC 2.3.1.9). Catalysed by acetyl-CoA C-acetyltransferase: PR018_00825, PR018_15035.
(25) Butanoyl-CoA => Crotonoyl-CoA. Butanoyl-CoA + FAD <=> FADH2 + Crotonoyl-CoA (R01175, EC 1.3.8.7). Catalysed by acyl-CoA dehydrogenase: PR018_11310, PR018_14870.
(26) Crotonoyl-CoA <=> (S)-3-Hydroxybutanoyl-CoA. (S)-3-Hydroxybutanoyl-CoA <=> Crotonoyl-CoA + H2O (R03026, EC 4.2.1.17). Catalysed by enoyl-CoA hydratase: PR018_17865; 3-hydroxyacyl-CoA dehydrogenase / enoyl-CoA hydratase / 3-hydroxybutyryl-CoA epimerase: PR018_00830.
(27) (S)-3-Hydroxybutanoyl-CoA <=> Acetoacetyl-CoA. (S)-3-Hydroxybutanoyl-CoA + NAD+ <=> Acetoacetyl-CoA + NADH + H+ (R01975, EC 1.1.1.35). Catalysed by 3-hydroxyacyl-CoA dehydrogenase / enoyl-CoA hydratase / 3-hydroxybutyryl-CoA epimerase: PR018_00830; 3-hydroxyacyl-CoA dehydrogenase: PR018_11330.
(28) Acetoacetyl-CoA <=> Acetyl-CoA. 2 Acetyl-CoA <=> CoA + Acetoacetyl-CoA (R00238, EC 2.3.1.9). Catalysed by acetyl-CoA C-acetyltransferase: PR018_00825, PR018_15035.

## Further reactions
  Hexadecanoic acid <=> Palmitoyl-CoA. ATP + Hexadecanoic acid + CoA <=> AMP + Palmitoyl-CoA + Diphosphate (R01280, EC 6.2.1.3). Catalysed by long-chain-fatty-acid---CoA ligase: PR018_00535.
  (S)-3-Hydroxybutanoyl-CoA <=> (R)-3-Hydroxybutanoyl-CoA (R03276, EC 5.1.2.3). Catalysed by 3-hydroxyacyl-CoA dehydrogenase / enoyl-CoA hydratase / 3-hydroxybutyryl-CoA epimerase: PR018_00830.
  Acyl-carrier protein + Long-chain fatty acid <=> Long-chain acyl-[acyl-carrier protein]. ATP + Long-chain fatty acid + Acyl-carrier protein <=> AMP + Diphosphate + Long-chain acyl-[acyl-carrier protein] (R01406, EC 6.2.1.20). Catalysed by acyl-[acyl-carrier-protein]-phospholipid O-acyltransferase / long-chain-fatty-acid--[acyl-carrier-protein] ligase: PR018_18580.
  Glutaryl-CoA => Crotonoyl-CoA. Glutaryl-CoA + FAD <=> FADH2 + Crotonoyl-CoA + CO2 (R02487, EC 1.3.8.6). Catalysed by glutaryl-CoA dehydrogenase: PR018_11315.
  Primary alcohol <=> Aldehyde. Primary alcohol + NAD+ <=> Aldehyde + NADH + H+ (R00623, EC 1.1.1.1). Catalysed by alcohol dehydrogenase: PR018_02950, PR018_08340; S-(hydroxymethyl)glutathione dehydrogenase / alcohol dehydrogenase: PR018_07080; alcohol dehydrogenase, propanol-preferring: adhP (PR018_26895).
  Aldehyde <=> Fatty acid. Aldehyde + NAD+ + H2O <=> Fatty acid + NADH + H+ (R00631, EC 1.2.1.3). Catalysed by aldehyde dehydrogenase (NAD+): PR018_23785, PR018_24540.
  Oxidized rubredoxin => Reduced rubredoxin. 2 Reduced rubredoxin + NAD+ + H+ <=> 2 Oxidized rubredoxin + NADH (R02000, EC 1.18.1.3). Catalysed by 3-phenylpropionate/trans-cinnamate dioxygenase ferredoxin reductase component: PR018_03730.

## Compounds on the reference map, across all species
CoA; Acetyl-CoA; Aldehyde; Butanoyl-CoA; Palmitoyl-CoA; Fatty acid; Primary alcohol; Acyl-carrier protein; Hexadecanoic acid; Acetoacetyl-CoA; Reduced rubredoxin; Oxidized rubredoxin; Glutarate; Hexadecanal; Glutaryl-CoA; Long-chain fatty acid; 1-Hexadecanol; Crotonoyl-CoA; (S)-3-Hydroxybutanoyl-CoA; Alkane; Lauroyl-CoA; Octanoyl-CoA; Tetradecanoyl-CoA; L-Palmitoylcarnitine; 2-trans-Dodecenoyl-CoA; omega-Hydroxy fatty acid; (R)-3-Hydroxybutanoyl-CoA; alpha-Hydroxy fatty acid; (S)-3-Hydroxyhexadecanoyl-CoA; 3-Oxopalmitoyl-CoA; (S)-3-Hydroxytetradecanoyl-CoA; 3-Oxotetradecanoyl-CoA; (S)-3-Hydroxydodecanoyl-CoA; 3-Oxododecanoyl-CoA; (S)-Hydroxydecanoyl-CoA; 3-Oxodecanoyl-CoA; (S)-3-Hydroxyoctanoyl-CoA; 3-Oxooctanoyl-CoA; (S)-Hydroxyhexanoyl-CoA; 3-Oxohexanoyl-CoA; Hexanoyl-CoA; trans-Hex-2-enoyl-CoA; trans-Hexadec-2-enoyl-CoA; trans-Tetradec-2-enoyl-CoA; Decanoyl-CoA; trans-Dec-2-enoyl-CoA; trans-Oct-2-enoyl-CoA; trans,cis-Lauro-2,6-dienoyl-CoA; cis,cis-3,6-Dodecadienoyl-CoA; Long-chain acyl-[acyl-carrier protein]

This pathway is Fatty acid degradation - Rhizobium rhododendri.
KEGG pathway rrho00071
Class: Metabolism > Lipid metabolism

## Modules complete in this genome
  beta-Oxidation, acyl-CoA synthesis (M00086)

## Related pathways
  Citrate cycle (TCA cycle); Fatty acid biosynthesis; Glycerolipid metabolism; Glyoxylate and dicarboxylate metabolism; Butanoate metabolism
